Complex: Predicted complex F5-MMRN1-OLR1
Organism: Homo sapiens
Complex Portal accession: CPX-21896

Components:
1. F5 (Coagulation factor V, UniProt P12259)
2. OLR1 (Oxidized low-density lipoprotein receptor 1, UniProt P78380)
3. MMRN1 (Multimerin-1, UniProt Q13201)

hu.MAP: huMAP3_13330.1
Evidence: machine learning method evidence used in automatic assertion (ECO:0008004)